HTRA2
Organism: Homo sapiens

Predicted complexes listed under this subunit:
HTRA2, CASP9, BIRC8 [hu.MAP2]